# Biotin metabolism - Flavobacterium kingsejongi
KEGG pathway fki00780
Organism: Flavobacterium kingsejongi (Prokaryotes > Bacteria > Bacteroidota > Flavobacterium)
Derived from the reference map by orthology, which does not show that the pathway is active here.
Class: Metabolism > Metabolism of cofactors and vitamins

[Biotin biosynthesis, pimeloyl-ACP/CoA => biotin (module M00123, complete in this genome)]
(1) Pimeloyl-[acyl-carrier protein] => 8-Amino-7-oxononanoate. Pimeloyl-[acyl-carrier protein] + L-Alanine <=> 8-Amino-7-oxononanoate + Acyl-carrier protein + CO2 (R10124, EC 2.3.1.47). Catalysed by 8-amino-7-oxononanoate synthase: FK004_05935.
(2) New starting compound: Pimeloyl-CoA => 8-Amino-7-oxononanoate. Pimeloyl-CoA + L-Alanine <=> 8-Amino-7-oxononanoate + CoA + CO2 (R03210, EC 2.3.1.47). Catalysed by 8-amino-7-oxononanoate synthase: FK004_05935.
(3) 8-Amino-7-oxononanoate => 7,8-Diaminononanoate. S-Adenosyl-L-methionine + 8-Amino-7-oxononanoate <=> S-Adenosyl-4-methylthio-2-oxobutanoate + 7,8-Diaminononanoate (R03231, EC 2.6.1.62). Catalysed by adenosylmethionine---8-amino-7-oxononanoate aminotransferase: FK004_06120.
(4) 7,8-Diaminononanoate => Dethiobiotin. ATP + 7,8-Diaminononanoate + CO2 <=> ADP + Orthophosphate + Dethiobiotin (R03182, EC 6.3.3.3). Catalysed by dethiobiotin synthetase: FK004_06115.
(5) Dethiobiotin => Biotin. Dethiobiotin + Sulfur donor + 2 S-Adenosyl-L-methionine + 2 e- + 2 H+ <=> Biotin + 2 L-Methionine + 2 5'-Deoxyadenosine (R01078, EC 2.8.1.6). Catalysed by biotin synthase: FK004_06160.

[Pimeloyl-ACP biosynthesis, BioC-BioH pathway, malonyl-ACP => pimeloyl-ACP (module M00572, partly present)]
(1) Malonyl-[acyl-carrier protein] => Malonyl-[acp] methyl ester. Reaction R09543. No gene is listed for this step.
(2) Malonyl-[acp] methyl ester => 3-Ketoglutaryl-[acp] methyl ester. Malonyl-[acp] methyl ester + Malonyl-[acyl-carrier protein] <=> 3-Ketoglutaryl-[acp] methyl ester + CO2 + Acyl-carrier protein (R10115, EC 2.3.1.179, 2.3.1.41). Catalysed by 3-oxoacyl-[acyl-carrier-protein] synthase I: FK004_05260, FK004_05325, FK004_15445; 3-oxoacyl-[acyl-carrier-protein] synthase II: FK004_03400, FK004_12375, FK004_05340.
(3) 3-Ketoglutaryl-[acp] methyl ester => 3-Hydroxyglutaryl-[acp] methyl ester. 3-Ketoglutaryl-[acp] methyl ester + NADPH + H+ <=> 3-Hydroxyglutaryl-[acp] methyl ester + NADP+ (R10116, EC 1.1.1.100). Catalysed by 3-oxoacyl-[acyl-carrier protein] reductase: FK004_05255, FK004_14090, FK004_10385, FK004_07170.
(4) 3-Hydroxyglutaryl-[acp] methyl ester => Enoylglutaryl-[acp] methyl ester. 3-Hydroxyglutaryl-[acp] methyl ester <=> Enoylglutaryl-[acp] methyl ester + H2O (R10117, EC 4.2.1.59). Catalysed by 3-hydroxyacyl-[acyl-carrier-protein] dehydratase: FK004_05375, FK004_15440.
(5) Enoylglutaryl-[acp] methyl ester => Glutaryl-[acp] methyl ester. Enoylglutaryl-[acp] methyl ester + NADPH + H+ <=> Glutaryl-[acp] methyl ester + NADP+ (R10118, EC 1.3.1.10). Catalysed by enoyl-[acyl-carrier protein] reductase I: FK004_15880.
(6) Glutaryl-[acp] methyl ester => 3-Ketopimeloyl-[acp] methyl ester. Glutaryl-[acp] methyl ester + Malonyl-[acyl-carrier protein] <=> 3-Ketopimeloyl-[acp] methyl ester + CO2 + Acyl-carrier protein (R10119, EC 2.3.1.179, 2.3.1.41). Catalysed by 3-oxoacyl-[acyl-carrier-protein] synthase I: FK004_05260, FK004_05325, FK004_15445; 3-oxoacyl-[acyl-carrier-protein] synthase II: FK004_03400, FK004_12375, FK004_05340.
(7) 3-Ketopimeloyl-[acp] methyl ester => 3-Hydroxypimeloyl-[acp] methyl ester. 3-Ketopimeloyl-[acp] methyl ester + NADPH + H+ <=> 3-Hydroxypimeloyl-[acp] methyl ester + NADP+ (R10120, EC 1.1.1.100). Catalysed by 3-oxoacyl-[acyl-carrier protein] reductase: FK004_05255, FK004_14090, FK004_10385, FK004_07170.
(8) 3-Hydroxypimeloyl-[acp] methyl ester => Enoylpimeloyl-[acp] methyl ester. 3-Hydroxypimeloyl-[acp] methyl ester <=> Enoylpimeloyl-[acp] methyl ester + H2O (R10121, EC 4.2.1.59). Catalysed by 3-hydroxyacyl-[acyl-carrier-protein] dehydratase: FK004_05375, FK004_15440.
(9) Enoylpimeloyl-[acp] methyl ester => Pimeloyl-[acyl-carrier protein] methyl ester. Enoylpimeloyl-[acp] methyl ester + NADPH + H+ <=> Pimeloyl-[acyl-carrier protein] methyl ester + NADP+ (R10122, EC 1.3.1.10). Catalysed by enoyl-[acyl-carrier protein] reductase I: FK004_15880.
(10) Pimeloyl-[acyl-carrier protein] methyl ester => Pimeloyl-[acyl-carrier protein]. Reaction R09725. No gene is listed for this step.

[Further reactions]
8-Amino-7-(carboxyamino)nonanoate => Dethiobiotin. 8-Amino-7-(carboxyamino)nonanoate + ATP <=> Dethiobiotin + ADP + Orthophosphate (R12934, EC 6.3.3.3). Catalysed by dethiobiotin synthetase: FK004_06115.
Biotin => Biotinyl-5'-AMP. ATP + Biotin <=> Diphosphate + Biotinyl-5'-AMP (R01074, EC 6.3.4.15). Catalysed by BirA family transcriptional regulator, biotin operon repressor / biotin---[acetyl-CoA-carboxylase] ligase: FK004_17005.
Biotinyl-5'-AMP => Holo-[carboxylase]. Biotinyl-5'-AMP + Apo-[carboxylase] <=> AMP + Holo-[carboxylase] (R05145, EC 6.3.4.15). Catalysed by BirA family transcriptional regulator, biotin operon repressor / biotin---[acetyl-CoA-carboxylase] ligase: FK004_17005.

[Modules complete in this genome]
Biotin biosynthesis, pimeloyl-ACP/CoA => biotin (M00123)
